Primary bile acid biosynthesis in unclassified Blautia (metagenomic species pangenome msp_0489)
Subsystem of Gut microbiome atlas model msp_0489, a genome-scale metabolic model of unclassified Blautia (metagenomic species pangenome msp_0489). It holds 4 reactions.
The model file names no subsystems; reactions are grouped by the subsystem or pathway that their identifiers have in BiGG, VMH, KEGG or MetaCyc, so a group may be only a fragment of its pathway.

- H2O + Taurocholate <=> Taurine + Cholate in the cytosol. Taurocholate amidohydrolase (EC 3.5.1.24), no gene assigned.
- H2O + Taurochenodeoxycholate <=> Taurine + Chenodiol in the cytosol. chenodeoxycholoyltaurine amidohydrolase (EC 3.5.1.24, 3.5.1.74), no gene assigned.
- H2O + Glycochenodeoxycholate <=> Glycine + Chenodiol in the cytosol. Glycochenodeoxycholate amidohydrolase (EC 3.5.1.24), no gene assigned.
- H2O + Glycocholate <=> Glycine + Cholate in the cytosol. Glycocholate amidohydrolase (EC 3.5.1.24), no gene assigned.